Organism: Amborella trichopoda
Source: MapMan bin assignment (PLAZA 5.0)

Genes assigned to this bin (1):
- ATR0763G171

MapMan bin: Redox homeostasis > thiol-based redox regulation > thioredoxin activities > O-type thioredoxin
Identifier: 10.4.3.3
Parent bin: Redox homeostasis > thiol-based redox regulation > thioredoxin activities
